Organism: Tieghemostelium lacteum. Proteins placed by automatic annotation (unreviewed entries).

Sub-pathway: D-ribose 5-phosphate from beta-D-ribopyranose
Step 2 of 2: ribokinase (EC 2.7.1.15). Genes: DLAC_08702 (A0A151Z859)
  D-ribose + ATP = D-ribose 5-phosphate + ADP + H(+) [RHEA:13697]

Pathway: D-ribose degradation (carbohydrate metabolism) in Tieghemostelium lacteum.
